L-valine biosynthesis in Pedobacter frigidisoli

Class: Amino-acid biosynthesis. Proteins placed by automatic annotation (unreviewed entries).

Sub-pathway: L-valine from pyruvate
Step 1 of 4: acetolactate synthase (EC 2.2.1.6). Genes: ilvB (EZ449_10910, A0A4R0P1J4), ilvN (EZ449_10905, A0A4R0P4Y1)
  2 pyruvate + H(+) = (2S)-2-acetolactate + CO2 [RHEA:25249]
Step 2 of 4: ketol-acid reductoisomerase (NADP(+)) (EC 1.1.1.86); ketol-acid reductoisomerase [NAD(P)(+)] (EC 1.1.1.383). Genes: ilvC (EZ449_10895, A0A4R0P3X0)
  (2R)-2,3-dihydroxy-3-methylbutanoate + NADP(+) = (2S)-2-acetolactate + NADPH + H(+) [RHEA:22068]
  (2R,3R)-2,3-dihydroxy-3-methylpentanoate + NADP(+) = (S)-2-ethyl-2-hydroxy-3-oxobutanoate + NADPH + H(+) [RHEA:13493]
Step 3 of 4: dihydroxy-acid dehydratase (EC 4.2.1.9). Genes: ilvD (EZ449_10920, A0A4V2MMW7)
  (2R,3R)-2,3-dihydroxy-3-methylpentanoate = (S)-3-methyl-2-oxopentanoate + H2O [RHEA:27694]
  (2R)-2,3-dihydroxy-3-methylbutanoate = 3-methyl-2-oxobutanoate + H2O [RHEA:24809]
Step 4 of 4: branched-chain-amino-acid transaminase (EC 2.6.1.42). Genes: EZ449_01660 (A0A4R0PAB5)
  L-leucine + 2-oxoglutarate = 4-methyl-2-oxopentanoate + L-glutamate [RHEA:18321]
  L-isoleucine + 2-oxoglutarate = (S)-3-methyl-2-oxopentanoate + L-glutamate [RHEA:24801]
  L-valine + 2-oxoglutarate = 3-methyl-2-oxobutanoate + L-glutamate [RHEA:24813]
